Organism: Notothenia coriiceps. Proteins placed by automatic annotation (unreviewed entries).

Sub-pathway: acetoacetate and fumarate from L-phenylalanine
Step 1 of 6: phenylalanine 4-monooxygenase (EC 1.14.16.1). Genes: pah (A0A6I9N2T5)
  (6R)-L-erythro-5,6,7,8-tetrahydrobiopterin + L-phenylalanine + O2 = (4aS,6R)-4a-hydroxy-L-erythro-5,6,7,8-tetrahydrobiopterin + L-tyrosine [RHEA:20273]
Step 4 of 6: homogentisate 1,2-dioxygenase (EC 1.13.11.5). Genes: hgd (A0A6I9N4Z0)
  homogentisate + O2 = 4-maleylacetoacetate + H(+) [RHEA:15449]
Step 5 of 6: maleylacetoacetate isomerase (EC 5.2.1.2); glutathione transferase (EC 2.5.1.18). Genes: gstz1 (A0A6I9P9N4)
  4-maleylacetoacetate = 4-fumarylacetoacetate [RHEA:14817]
  RX + glutathione = an S-substituted glutathione + a halide anion + H(+) [RHEA:16437]
Step 6 of 6: fumarylacetoacetase (EC 3.7.1.2). Genes: LOC104941009 (A0A6I9MIP1), LOC104948506 (A0A6I9NEX2), LOC104968123 (A0A6I9Q798)
  4-fumarylacetoacetate + H2O = acetoacetate + fumarate + H(+) [RHEA:10244]

Pathway: L-phenylalanine degradation (amino-acid degradation) in Notothenia coriiceps.
